Carbon fixation pathways in prokaryotes - Limosilactobacillus fermentum F-6
KEGG pathway lff00720
Organism: Limosilactobacillus fermentum F-6 (Prokaryotes > Bacteria > Bacilli > Limosilactobacillus)
Genes are placed on KEGG's reference pathway by orthology. The organism may not use every step.
Class: Metabolism > Energy metabolism

Phosphate acetyltransferase-acetate kinase pathway, acetyl-CoA => acetate (module M00579, complete in this genome)
Step 1: Acetyl-CoA <=> Acetyl phosphate. Acetyl-CoA + Orthophosphate <=> CoA + Acetyl phosphate (R00230, EC 2.3.1.8). Catalysed by phosphate acetyltransferase: eutD (LBFF_0413).
Step 2: Acetyl phosphate <=> Acetate. ATP + Acetate <=> ADP + Acetyl phosphate (R00315, EC 2.7.2.1). Catalysed by acetate kinase: LBFF_0568.

Further reactions
  Acetyl-CoA => Malonyl-CoA. ATP + Acetyl-CoA + HCO3- <=> ADP + Orthophosphate + Malonyl-CoA (R00742, EC 6.4.1.2). Catalysed by acetyl-CoA carboxylase, biotin carboxylase subunit: LBFF_0337, LBFF_1780; acetyl-CoA carboxylase carboxyl transferase subunit alpha: LBFF_0339; acetyl-CoA carboxylase carboxyl transferase subunit beta: LBFF_0338; acetyl-CoA carboxylase biotin carboxyl carrier protein: LBFF_0335, LBFF_1779.
  Fumarate <=> (S)-Malate. (S)-Malate <=> Fumarate + H2O (R01082, EC 4.2.1.2). Catalysed by fumarate hydratase, class II: fumC (LBFF_1734).
  Acetoacetyl-CoA => Acetyl-CoA. 2 Acetyl-CoA <=> CoA + Acetoacetyl-CoA (R00238, EC 2.3.1.9). Catalysed by acetyl-CoA C-acetyltransferase: LBFF_1081.
  2-Oxoglutarate => Isocitrate. Isocitrate + NADP+ <=> 2-Oxoglutarate + CO2 + NADPH + H+ (R00267, EC 1.1.1.42). Catalysed by isocitrate dehydrogenase: LBFF_1004.
  Formate + Tetrahydrofolate => 10-Formyltetrahydrofolate. Tetrahydrofolate + Formate + ATP <=> ADP + Orthophosphate + 10-Formyltetrahydrofolate (R00943, EC 6.3.4.3). Catalysed by formate--tetrahydrofolate ligase: LBFF_0119.
  10-Formyltetrahydrofolate => 5,10-Methenyltetrahydrofolate. 5,10-Methenyltetrahydrofolate + H2O <=> 10-Formyltetrahydrofolate + H+ (R01655, EC 3.5.4.9). Catalysed by methylenetetrahydrofolate dehydrogenase (NADP+) / methenyltetrahydrofolate cyclohydrolase: LBFF_1377.
  5,10-Methenyltetrahydrofolate => 5,10-Methylenetetrahydrofolate. 5,10-Methylenetetrahydrofolate + NADP+ <=> 5,10-Methenyltetrahydrofolate + NADPH (R01220, EC 1.5.1.5). Catalysed by methylenetetrahydrofolate dehydrogenase (NADP+) / methenyltetrahydrofolate cyclohydrolase: LBFF_1377.

Modules complete in this genome
  Phosphate acetyltransferase-acetate kinase pathway, acetyl-CoA => acetate (M00579)
